EMBL GEMs Devosia limi DSM 17137: Methylglyoxal Metabolism
Organism: Devosia limi DSM 17137
5 reactions and 10 genes.
The model file names no subsystems; reactions are grouped by the subsystem or pathway that their identifiers have in BiGG, VMH, KEGG or MetaCyc, so a group may be only a fragment of its pathway.

1. Methylglyoxal synthase (MGSA), EC 4.2.3.3
   Dihydroxyacetone phosphate -> Methylglyoxal + Phosphate  (cytosol)
   Genes: WP_046134377.1 or WP_046134592.1 (can also be spontaneous)

2. Aldose reductase (methylglyoxal) (ALR2), EC 1.1.1.-
   H+ + Methylglyoxal + NADPH -> Acetol + NADP+  (cytosol)
   Genes: WP_046133903.1 or WP_046134206.1 or WP_046136787.1

3. L-Lactaldehyde:NADP+ 1-oxidoreductase (LALDO3), EC 1.2.1.49
   H+ + Methylglyoxal + NADPH -> L-Lactaldehyde + NADP+  (cytosol)
   Genes: WP_046133342.1

4. Lactoylglutathione lyase (LGTHL), EC 4.4.1.5
   Reduced glutathione + Methylglyoxal -> (R)-S-Lactoylglutathione  (cytosol)
   Genes: WP_046133504.1 or WP_046134652.1

5. Hydroxyacylglutathione hydrolase (GLYOX), EC 3.1.2.6
   H2O + (R)-S-Lactoylglutathione -> Reduced glutathione + H+ + D-Lactate  (cytosol)
   Genes: WP_035085887.1 or WP_035085980.1